A KEGG organism pathway
Organism: Dermacentor albipictus (winter tick) (Eukaryotes > Animals > other Arthropods > Chelicerates)
The steps and any description are KEGG's general ones. This genome's genes are matched to them by orthology.

Genes
* Chc (135901812): (RefSeq) clathrin heavy chain 1 [K04646]
* AP-2alpha (135896173): (RefSeq) AP-2 complex subunit alpha [K11824]
* 135898194: AP-2 complex subunit alpha-like [K11824]
* AP-2mu (139055862): (RefSeq) AP-2 complex subunit mu [K11826]
* AP-2sigma (139047875): (RefSeq) AP-2 complex subunit sigma [K11827]
* g (135909197): (RefSeq) AP-3 complex subunit delta-1 isoform X3 [K12396]
* rb (135919146): (RefSeq) AP-3 complex subunit beta-2 [K12397]
* cm (135914763): (RefSeq) AP-3 complex subunit mu-1 [K12398]
* or (135914689): (RefSeq) AP-3 complex subunit sigma-2 [K12399]
* 135919228: AP-3 complex subunit sigma-2-like isoform X1 [K12399]
* Blos1 (135906957): (RefSeq) biogenesis of lysosome-related organelles complex 1 subunit 1 [K20185]
* Blos2 (135912495): (RefSeq) biogenesis of lysosome-related organelles complex 1 subunit 2 [K16750]
* Blos3 (135911789): (RefSeq) biogenesis of lysosome-related organelles complex 1 subunit 3 [K20186]
* Blos4 (135900437): (RefSeq) biogenesis of lysosome-related organelles complex 1 subunit 4 [K08366]
* Muted (135896698): (RefSeq) biogenesis of lysosome-related organelles complex 1 subunit 5 [K20187]
* Pldn (135899544): (RefSeq) biogenesis of lysosome-related organelles complex 1 subunit 6 [K20188]
* Snapin (135906349): (RefSeq) SNARE-associated protein Snapin [K20002]
* Dysb (139052782): (RefSeq) dysbindin protein homolog [K20189]
* Snap29 (135918282): (RefSeq) synaptosomal-associated protein 29 [K08509]
* Syx17 (135897265): (RefSeq) syntaxin-17 [K08491]
* 139059844: formylglycine-generating enzyme isoform X1 [K13444; EC 1.8.3.7]
* Gnptab (139057605): (RefSeq) N-acetylglucosamine-1-phosphotransferase subunits alpha/beta [K08239; EC 2.7.8.17]
* 139048902: N-acetylglucosamine-1-phosphotransferase subunit gamma-like isoform X1 [K10087]
* Lerp (135909259): (RefSeq) cation-independent mannose-6-phosphate receptor [K06564]
* 135899793: cation-dependent mannose-6-phosphate receptor-like isoform X1 [K10089]
* 135903901: lysosome membrane protein 2-like [K12384]
* AP-1gamma (135905757): (RefSeq) AP-1 complex subunit gamma-1 isoform X1 [K12391]
* 135910685: AP-1 complex subunit beta-1-like [K12392]
* 139056261: AP-1 complex subunit beta-1-like [K12392]
* 139049920: AP-1 complex subunit mu-1 [K12393]
* 139049931: AP-1 complex subunit mu-1 [K12393]
* AP-1sigma (135905122): (RefSeq) AP-1 complex subunit sigma-2 isoform X1 [K12394]
* 135898423: AP-4 complex subunit epsilon-1-like [K12400]
* 135905916: AP-4 complex subunit beta-1-like [K12401]
* 139047698: uncharacterized protein isoform X1 [K12402]
* 135912676: AP-4 complex subunit sigma-1-like [K12403]
* Gga (135896154): (RefSeq) ADP-ribosylation factor-binding protein GGA1 isoform X1 [K12404]
* 135907093: AP-5 complex subunit mu-1-like isoform X1 [K19023]
* 135902894: uncharacterized protein [K19024]
* 135898678: AP-5 complex subunit zeta-1-like isoform X1 [K19025]
* 139054673: spatacsin [K19026]
* Cln3 (135906530): (RefSeq) battenin isoform X2 [K12389]
* Vps29 (135904667): (RefSeq) vacuolar protein sorting-associated protein 29 [K18467]
* Vps35 (139054207): (RefSeq) vacuolar protein sorting-associated protein 35 [K18468]
* Vps26 (135906507): (RefSeq) vacuolar protein sorting-associated protein 26B [K18466]
* Rab7 (135916280): (RefSeq) ras-related protein rab7 [K07897; EC 3.6.5.2]
* Plekhm1 (135915508): (RefSeq) pleckstrin homology domain-containing family M member 1 [K23282]
* 139059293: V-type proton ATPase catalytic subunit A-like [K02145; EC 7.1.2.2]
* Vha55 (135900409): (RefSeq) V-type proton ATPase subunit [K02147]
* Vha44 (135907186): (RefSeq) V-type proton ATPase subunit [K02148]

The pathway described above: Lysosome - Dermacentor albipictus (winter tick)
KEGG pathway dalb04142
Class: Cellular Processes > Transport and catabolism
